MapMan bin: Cell cycle organisation > germline development > central cell fertilization
Species: Olea europaea
Database: MapMan bin assignment (PLAZA 5.0)
Identifier: 13.7.3
Parent bin: Cell cycle organisation > germline development
Child terms with annotated genes: Cell cycle organisation > germline development > central cell fertilization > regulatory factor (GLAUCE) (2)

Cell cycle organisation > germline development > central cell fertilization > regulatory factor (GLAUCE) (2):
- Oeu001217.1
- Oeu034708.1
